Organism: Roseospira marina. Proteins placed by automatic annotation (unreviewed entries).

Sub-pathway: GDP-L-fucose from GDP-alpha-D-mannose
Step 2 of 2: GDP-L-fucose synthase (EC 1.1.1.271). Genes: fcl (F1188_03120, A0A5M6IF67)
  GDP-beta-L-fucose + NADP(+) = GDP-4-dehydro-alpha-D-rhamnose + NADPH + H(+) [RHEA:18885]

Pathway: GDP-L-fucose biosynthesis via de novo pathway (nucleotide-sugar biosynthesis) in Roseospira marina.
